Organism: Streptomyces dioscori. Proteins placed by automatic annotation (unreviewed entries).

Member: glutathione gamma-glutamate hydrolase (EC 3.4.19.13); gamma-glutamyltransferase (EC 2.3.2.2). Genes: ggt (C6Y14_12920, A0A2P8Q9Y0)
  glutathione + H2O = L-cysteinylglycine + L-glutamate [RHEA:28807]
  an S-substituted glutathione + H2O = an S-substituted L-cysteinylglycine + L-glutamate [RHEA:59468]
  an N-terminal (5-L-glutamyl)-[peptide] + an alpha-amino acid = 5-L-glutamyl amino acid + an N-terminal L-alpha-aminoacyl-[peptide] [RHEA:23904]

Pathway: glutathione metabolism (sulfur metabolism) in Streptomyces dioscori.
